Thiamine metabolism in Enterococcus faecalis KB1
Subsystem of AGORA2 Enterococcus faecalis KB1, a genome-scale metabolic model of Enterococcus faecalis KB1, version 2.01. It holds 7 reactions and 7 genes.

1. thiazole phosphate synthesis
   ATP + L-cysteine + 1-deoxy-D-xylulose 5-phosphate + L-tyrosine -> 4-Hydroxy-benzyl alcohol + 4-Methyl-5-(2-phosphoethyl)-thiazole + L-alanine + AMP + CO2 + H2O + H+ + Diphosphate  (cytosol)
   Genes: unknown gene and (Enterococcus_faecalis_KB1__.RAST.CDS.2766 or Enterococcus_faecalis_KB1__.RAST.CDS.2322) and unknown genes
   MetaNetX MNXR69971

2. thiamine-phosphate diphosphorylase, EC 2.5.1.3
   2-Methyl-4-amino-5-hydroxymethylpyrimidine diphosphate + 4-Methyl-5-(2-phosphoethyl)-thiazole + H+ -> Diphosphate + Thiamin monophosphate  (cytosol)
   Genes: Enterococcus_faecalis_KB1__.RAST.CDS.756
   MetaNetX MNXR55960

3. Thiamin Pyrophosphokinase (Ec 2.7.6.2)
   ATP + Thiamin -> AMP + H+ + Thiamine diphosphate  (cytosol)
   Genes: Enterococcus_faecalis_KB1__.RAST.CDS.183
   KEGG R00619; MetaNetX MNXR104886

4. thiaminase, EC 3.5.99.2
   H2O + Thiamin -> 4-Amino-5-hydroxymethyl-2-methylpyrimidine + 4-Methyl-5-(2-hydroxyethyl)-thiazole + H+  (cytosol)
   Genes: Enterococcus_faecalis_KB1__.RAST.CDS.766
   MetaNetX MNXR5106

5. hydroxymethylpyrimidine kinase (ATP), EC 2.7.1.49
   4-Amino-5-hydroxymethyl-2-methylpyrimidine + ATP -> 4-Amino-2-methyl-5-phosphomethylpyrimidine + ADP + H+  (cytosol)
   Genes: Enterococcus_faecalis_KB1__.RAST.CDS.757
   MetaNetX MNXR2985

6. phosphomethylpyrimidine kinase, EC 2.7.4.7
   4-Amino-2-methyl-5-phosphomethylpyrimidine + ATP -> 2-Methyl-4-amino-5-hydroxymethylpyrimidine diphosphate + ADP  (cytosol)
   Genes: Enterococcus_faecalis_KB1__.RAST.CDS.757
   MetaNetX MNXR69768

7. hydroxyethylthiazole kinase, EC 2.7.1.50
   4-Methyl-5-(2-hydroxyethyl)-thiazole + ATP -> 4-Methyl-5-(2-phosphoethyl)-thiazole + ADP + H+  (cytosol)
   Genes: Enterococcus_faecalis_KB1__.RAST.CDS.755
   MetaNetX MNXR2946

Genes: Enterococcus_faecalis_KB1__.RAST.CDS.755, Enterococcus_faecalis_KB1__.RAST.CDS.757, Enterococcus_faecalis_KB1__.RAST.CDS.2766, Enterococcus_faecalis_KB1__.RAST.CDS.2322, Enterococcus_faecalis_KB1__.RAST.CDS.183, Enterococcus_faecalis_KB1__.RAST.CDS.766, Enterococcus_faecalis_KB1__.RAST.CDS.756